Transport in bacterium 2013Arg42i 2013Ark11
Subsystem of EMBL GEMs bacterium 2013Arg42i 2013Ark11, a genome-scale metabolic model of bacterium 2013Arg42i 2013Ark11. It holds 26 reactions and 10 genes.
The model file names no subsystems; reactions are grouped by the subsystem or pathway that their identifiers have in BiGG, VMH, KEGG or MetaCyc, so a group may be only a fragment of its pathway.

- 4-Hydroxy-L-threonine [extracellular space] <-> 4-Hydroxy-L-threonine [periplasm]. 4-hydroxy-L-threonine transport, no gene assigned.
- 4-Aminobenzoate [extracellular space] <-> 4-Aminobenzoate [cytosol]. 4 aminobenzoate extracellular to cytosol, no gene assigned.
- Calcium [cytosol] + H+ [extracellular space] <-> H+ [cytosol] + Calcium [extracellular space]. Calcium transport inout via proton antiporter, no gene assigned.
- Citrate [extracellular space] + H+ [extracellular space] + Nickel [extracellular space] -> Citrate [cytosol] + H+ [cytosol] + Nickel [cytosol]. Citrate transport in via Ni complex, no gene assigned.
- ATP [cytosol] + Cu2+ [cytosol] + H2O [cytosol] -> ADP [cytosol] + H+ [cytosol] + Phosphate [cytosol] + Cu2+ [extracellular space]. Copper export via ATPase (EC 3.6.3.4), encoded by WP_092490520.1.
- D-Alanine [extracellular space] + H+ [extracellular space] <-> D-Alanine [cytosol] + H+ [cytosol]. D-alanine transport via proton symport, encoded by WP_092343246.1.
- ATP [cytosol] + H2O [cytosol] + Cys-Gly [extracellular space] -> ADP [cytosol] + Cys-Gly [cytosol] + H+ [cytosol] + Phosphate [cytosol]. Dipeptide transport via ABC system  cgly, no gene assigned.
- H+ [extracellular space] + D-Serine [extracellular space] <-> H+ [cytosol] + D-Serine [cytosol]. D-serine transport via proton symport, encoded by WP_092343246.1.
- H+ [extracellular space] + Folate [extracellular space] <-> H+ [cytosol] + Folate [cytosol]. Folate transport via proton simport, no gene assigned.
- ATP [cytosol] + H2O [cytosol] + L-Glutamate [extracellular space] -> ADP [cytosol] + L-Glutamate [cytosol] + H+ [cytosol] + Phosphate [cytosol]. L-glutamate transport via ABC system (EC 3.6.3.21), no gene assigned.
- Phosphate [cytosol] + Glycerol 3-phosphate [extracellular space] -> Glycerol 3-phosphate [cytosol] + Phosphate [extracellular space]. Glycerol-3-phosphate : phosphate antiporter, no gene assigned.
- H+ [extracellular space] + Hexadecanoate (n-C16:0) [extracellular space] -> H+ [cytosol] + Hexadecanoate (n-C16:0) [cytosol]. Hexadecanoate transport via proton symport, encoded by WP_092342843.1.
- H+ [periplasm] + Hexadecanoate (n-C16:0) [periplasm] -> H+ [cytosol] + Hexadecanoate (n-C16:0) [cytosol]. Hexadecanoate transport via proton symport, encoded by WP_092342843.1.
- ATP [cytosol] + H2O [cytosol] + L-Histidine [extracellular space] -> ADP [cytosol] + H+ [cytosol] + L-Histidine [cytosol] + Phosphate [cytosol]. L-histidine transport via ABC system (EC 3.6.3.21), no gene assigned.
- H+ [extracellular space] + L Ornithine [extracellular space] -> H+ [cytosol] + L Ornithine [cytosol]. Ornithine transport in via proton symport, no gene assigned.
- H+ [extracellular space] + L-Phenylalanine [extracellular space] <-> H+ [cytosol] + L-Phenylalanine [cytosol]. L phenylalanine reversible transport via proton symport, no gene assigned.
- ATP [cytosol] + H2O [cytosol] + Phosphate [extracellular space] -> ADP [cytosol] + H+ [cytosol] + 2 Phosphate [cytosol]. Phosphate transport via ABC system (EC 3.6.3.27), encoded by WP_092343625.1.
- 3 H+ [cytosol] + NAD+ [cytosol] + Ferredoxin (reduced form 4:2) [cytosol] -> NADH [cytosol] + 2 H+ [extracellular space] + Ferredoxin (oxidized form 4:2) [cytosol]. Ferredoxin:NAD oxidoreductase ( 2 protons traslocation), encoded by WP_092342448.1 and WP_092342450.1 and WP_092342452.1 and WP_092342453.1 and WP_092342455.1 and WP_092486393.1.
- H+ [extracellular space] + Shikimate [extracellular space] <-> H+ [cytosol] + Shikimate [cytosol]. SKMt2, no gene assigned.
- Sulfur [extracellular space] <-> Sulfur [cytosol]. Sulfur diffusion, spontaneous (no gene).
- H+ [extracellular space] + Thymine [extracellular space] <-> H+ [cytosol] + Thymine [cytosol]. Thymine transport inout via proton symport, no gene assigned.
- H+ [extracellular space] + L-Threonine [extracellular space] <-> H+ [cytosol] + L-Threonine [cytosol]. L threonine reversible transport via proton symport, no gene assigned.
- H+ [extracellular space] + L-Tryptophan [extracellular space] <-> H+ [cytosol] + L-Tryptophan [cytosol]. L tryptophan reversible transport via proton symport, no gene assigned.
- ATP [cytosol] + H2O [cytosol] + Thiosulfate [extracellular space] -> ADP [cytosol] + H+ [cytosol] + Phosphate [cytosol] + Thiosulfate [cytosol]. Thiosulfate transport via ABC system (EC 3.6.3.25), no gene assigned.
- H+ [periplasm] + Tetradecanoate (n-C14:0) [periplasm] -> H+ [cytosol] + Tetradecanoate (n-C14:0) [cytosol]. Tetradecanoate transport via proton symport, no gene assigned.
- H+ [extracellular space] + L-Tyrosine [extracellular space] <-> H+ [cytosol] + L-Tyrosine [cytosol]. L tyrosine reversible transport via proton symport, no gene assigned.

Genes: WP_092490520.1, WP_092343246.1, WP_092342843.1, WP_092343625.1, WP_092342448.1, WP_092342450.1, WP_092342452.1, WP_092342453.1, WP_092342455.1, WP_092486393.1